MapMan bin: minor CHO metabolism > others;amino acid metabolism > degradation > aspartate family > lysine > lysine decarboxylase;amino acid metabolism > degradation
Species: Chlamydomonas reinhardtii
Database: MapMan bin assignment (MapMan 3, JGI v5.5)
Parent bin: minor CHO metabolism > others;amino acid metabolism > degradation > aspartate family > lysine > lysine decarboxylase;amino acid metabolism
Child terms with annotated genes: minor CHO metabolism > others;amino acid metabolism > degradation > aspartate family > lysine > lysine decarboxylase;amino acid metabolism > degradation > aspartate family (1)

minor CHO metabolism > others;amino acid metabolism > degradation > aspartate family > lysine > lysine decarboxylase;amino acid metabolism > degradation > aspartate family (1):
CHLRE_01g039850v5
